Organism: Cellulophaga algicola DSM 14237. Proteins placed by automatic annotation (unreviewed entries).

Member: N-acetylmuramic acid 6-phosphate etherase (EC 4.2.1.126). Genes: murQ (Celal_2796, E6XCT6)
  N-acetyl-D-muramate 6-phosphate + H2O = N-acetyl-D-glucosamine 6-phosphate + (R)-lactate [RHEA:26410]

Pathway: N-acetylmuramate degradation (amino-sugar metabolism) in Cellulophaga algicola DSM 14237.
